Organism: Corchorus capsularis
Source: CcapsularisCyc enzyme list, placed on PMN pathways by enzyme name (computationally predicted pathway/genome database)

Reaction steps:
1. L-aspartate + ATP => L-aspartyl-4-phosphate + ADP (EC 2.7.2.4)
   enzyme: aspartate kinase, encoded by CCACVL1_08202, CCACVL1_08006, CCACVL1_10119
2. L-aspartyl-4-phosphate + NADPH + H+ <=> L-aspartate 4-semialdehyde + phosphate + NADP+ (EC 1.2.1.11)
   enzyme: aspartate-semialdehyde dehydrogenase, encoded by CCACVL1_07841
3. pyruvate + L-aspartate 4-semialdehyde => (2S,4S)-4-hydroxy-2,3,4,5-tetrahydrodipicolinate + H2O + H+ (EC 4.3.3.7)
   enzyme: 4-hydroxy-tetrahydrodipicolinate synthase, encoded by CCACVL1_14266
4. (2S,4S)-4-hydroxy-2,3,4,5-tetrahydrodipicolinate + NAD(P)H + H+ => (S)-2,3,4,5-tetrahydrodipicolinate + NAD(P)+ + H2O (EC 1.17.1.8)
   enzyme: 4-hydroxy-tetrahydrodipicolinate reductase, encoded by CCACVL1_10854, CCACVL1_09873
5. (S)-2,3,4,5-tetrahydrodipicolinate + L-glutamate + H2O + H+ <=> L,L-diaminopimelate + 2-oxoglutarate (EC 2.6.1.83)
   enzyme: L,L-diaminopimelate aminotransferase, encoded by CCACVL1_16227, CCACVL1_20057, CCACVL1_10016
6. L,L-diaminopimelate => meso-diaminopimelate (EC 5.1.1.7)
   enzyme: diaminopimelate epimerase, encoded by CCACVL1_17629
7. meso-diaminopimelate + H+ => L-lysine + CO2 (EC 4.1.1.20)
   enzyme: diaminopimelate decarboxylase, encoded by CCACVL1_16805

Genes (12): CCACVL1_08202, CCACVL1_08006, CCACVL1_10119, CCACVL1_07841, CCACVL1_14266, CCACVL1_10854, CCACVL1_09873, CCACVL1_16227, CCACVL1_20057, CCACVL1_10016, CCACVL1_17629, CCACVL1_16805

Pathway name: L-lysine biosynthesis VI

Identifier: PWY-5097
Pathway class: L-lysine Biosynthesis
Part of: superpathway of L-lysine, L-threonine and L-methionine biosynthesis II
Evidence in the reference record: computational

Summary (from the reference record of this pathway):
Lysine biosynthesis in plants was thought to be identical to the prokaryotic DAP (diaminopimelate) pathway that uses N-succinylated intermediates [PMID 15652176] (See L-lysine biosynthesis I in MetaCyc). However the Arabidopsis genome does not contain a tetrahydrodipicolinate succinylase homolog catalyzing reaction EC 2.3.1.117. Further more, the Arabidopsis homologs of N-succinyldiaminopimelate-aminotransferase and N-succinyl-L-diaminopimelate desuccinylase, catalyzing the consequent steps 2.6.1.17 and 3.5.1.18, respectively, are not likely to function in lysine biosynthesis[PMID 15652176]. It suggested that plants may synthesize lysine via an enzyme that by pass the three reactions by directly converting tetrahydrodipicolinate to L,L-diaminopimelate. An recent article by Hudson and colleagues [PMID 16361515] indeed demonstrated that Arabidopsis has an functional L,L-diaminopimelate aminotransferase that fulfills the catalytic activity. In addition, this enzymatic activity was detected in several other plant species including soybean, spinach, and moss (P. patens) [PMID 16361515]. The Arabidopsis enzyme catalyzes a reversible reaction. Although the forward reaction towards lysine biosynthesis is unfavorable, the enzyme was shown to be involved in lysine biosynthesis under physiological conditions by functional complementation of the E.coli lysine biosynthesis double mutant of dapD and dapE. The first committed enzyme of lysine biosynthesis, dihydrodipicolinate synthase, is feedback regulated by lysine[PMID 8000011]. Its catalyzed reaction is the rate-limiting step for lysine biosynthesis. L,L-diaminopimelate aminotransferase may impose another regulation point of lysine biosynthesis. Using maize cultured embryo cells, it was shown that the overall rate of lysine synthesis is in the same range of the forward reaction catalyzed by L,L-diaminopimelate aminotransferase [PMID 16361515]. Lysine biosynthesis occurs within chloroplasts. No evidence exists for extra plastidic location of the pathway [PMID 15652176]. General Background Several pathways have been recognized in bacteria, most algae, fungi and higher plants for the biosynthesis of lysine. They are divided into two groups - the diaminopimelate (DAP) pathways, and the L-2-aminoadipate (AAA) pathways. In the pathways that belong to the DAP group, lysine is produced from aspartate (along with methionine, threonine and isoleucine). All of these pathways share the upper segments, which include the four steps required for conversion of L-aspartate to (S)-2,3,4,5-tetrahydrodipicolinate. They also share the last step, which is the conversion of the intermediate meso-diaminopimelate (D,L-DAP, or meso-DAP) to lysine. However, these pathways differ in the routes leading from (S)-2,3,4,5-tetrahydrodipicolinate to meso-diaminopimelate. The four variations include: (I) the succinylase variant (see L-lysine biosynthesis I), which involves succinylated intermediates. In this route (S)-2,3,4,5-tetrahydrodipicolinate is coverted to meso-diaminopimelate in four enzymatic steps. (II) the acetylase variant (see L-lysine biosynthesis II), which involves acetylated intermediates. This route also involves four enzymatic steps for the conversion of (S)-2,3,4,5-tetrahydrodipicolinate to meso-diaminopimelate. (III) the dehydrogenase variant (see L-lysine biosynthesis III), in which (S)-2,3,4,5-tetrahydrodipicolinate is converted to meso-diaminopimelate in a single enzymatic step. (IV) the diaminopimelate-aminotransferase variant (see L-lysine biosynthesis VI), in which (S)-2,3,4,5-tetrahydrodipicolinate is converted to meso-diaminopimelate in two steps. (VI) the L,L-diaminopimelate aminotransferase variant (this pathway), in which (S)-2,3,4,5-tetrahydrodipicolinate is converted to L,L-diaminopimelate in a single step. In addition to lysine, the pathways in this group also produce meso-DAP, which is an important metabolite on its own (for example, as a constituent of bacterial cell wall peptidoglycan). The two other pathways belong to the L-2-aminoadipate group. They are found in organisms that have no requirement for meso-DAP, as it is not a component of their cell walls. These pathways also share the first segments, leading to the synthesis of the intermediate α-aminoadipate. However, in yeast and fungi, as well as Euglena, the pathway continues with the key enzyme α-aminoadipate reductase, leading to the intermediate saccharopine (see L-lysine biosynthesis IV), while in prokaryotes the pathway continues in a path similar to bacterial arginine biosynthesis (see L-lysine biosynthesis V). Most of the bacteria which have been investigated in detail appear to utilize only one of these pathways [PMID 1906065]. A few exceptions include Paenibacillus macerans, in which variants (II) and (III) seem to coexist, and Corynebacterium glutamicum, in which variant (I) and (III) coexist [PMID 1906065]. Lysine is one of the 10 essential amino acids that mammals are unable to synthesize, and must therefore acquire in their diets.
